Organism: Lachnellula cervina. Proteins placed by automatic annotation (unreviewed entries).

Member: tRNA(Phe) [7-(3-amino-3-carboxypropyl)wyosine(37)-O]-methyltransferase (EC 2.1.1.290); tRNA(Phe) {7-[3-amino-3-(methoxycarbonyl)propyl]wyosine(37)-N}-methoxycarbonyltransferase (EC 2.3.1.231). Genes: ppm2 (LCER1_G000377, A0A7D8UX60)
  7-[(3S)-3-amino-3-carboxypropyl]wyosine(37) in tRNA(Phe) + S-adenosyl-L-methionine = 7-[(3S)-(3-amino-3-methoxycarbonyl)propyl]wyosine(37) in tRNA(Phe) + S-adenosyl-L-homocysteine [RHEA:36903]
  7-[(3S)-(3-amino-3-methoxycarbonyl)propyl]wyosine(37) in tRNA(Phe) + S-adenosyl-L-methionine + CO2 = wybutosine(37) in tRNA(Phe) + S-adenosyl-L-homocysteine + 2 H(+) [RHEA:37119]

Pathway: wybutosine-tRNA(Phe) biosynthesis (trna modification) in Lachnellula cervina.
